Organism: Ceratophyllum demersum
Source: MapMan bin assignment (PLAZA 5.0)

Genes assigned to this bin (1):
- CDE02G1783

MapMan bin: Amino acid metabolism > degradation > branched-chain amino acid > valine > 3-hydroxyisobutyrate dehydrogenase
Identifier: 4.2.7.6.1
Parent bin: Amino acid metabolism > degradation > branched-chain amino acid > valine
